Organism: Punica granatum
Source: MapMan bin assignment (PLAZA 5.0)

Component LSm1 (2):
PGR102G2595, PGR119G1472

Component LSm2 (1):
PGR044G0879

Component LSm3 (1):
PGR042G0059

Component LSm4 (1):
PGR044G2002

Component LSm5 (1):
PGR044G2430

Component LSm6 (1):
PGR042G3106

Component LSm7 (1):
PGR119G1849

Component LSm8 (1):
PGR083G0158

MapMan bin: RNA processing > pre-mRNA splicing > U6-associated LSm accessory ribonucleoprotein complex
Identifier: 16.2.3
Parent bin: RNA processing > pre-mRNA splicing
Child terms with annotated genes: RNA processing > pre-mRNA splicing > U6-associated LSm accessory ribonucleoprotein complex > component LSm1 (2); RNA processing > pre-mRNA splicing > U6-associated LSm accessory ribonucleoprotein complex > component LSm2 (1); RNA processing > pre-mRNA splicing > U6-associated LSm accessory ribonucleoprotein complex > component LSm3 (1); RNA processing > pre-mRNA splicing > U6-associated LSm accessory ribonucleoprotein complex > component LSm4 (1); RNA processing > pre-mRNA splicing > U6-associated LSm accessory ribonucleoprotein complex > component LSm5 (1); RNA processing > pre-mRNA splicing > U6-associated LSm accessory ribonucleoprotein complex > component LSm6 (1); RNA processing > pre-mRNA splicing > U6-associated LSm accessory ribonucleoprotein complex > component LSm7 (1); RNA processing > pre-mRNA splicing > U6-associated LSm accessory ribonucleoprotein complex > component LSm8 (1)
